Amino sugar and nucleotide sugar metabolism in Bacteroides ndongoniae (metagenomic species pangenome msp_0217)
Subsystem of Gut microbiome atlas model msp_0217, a genome-scale metabolic model of Bacteroides ndongoniae (metagenomic species pangenome msp_0217). It holds 20 reactions.
The model file names no subsystems; reactions are grouped by the subsystem or pathway that their identifiers have in BiGG, VMH, KEGG or MetaCyc, so a group may be only a fragment of its pathway.

- H2O + Chitobiose → 2 N-Acetyl-D-glucosamine in the cytosol. Hexosaminidase (EC 3.2.1.52), no gene assigned.
- N-Acetyl-D-glucosamine ⇌ N-Acetyl-D-mannosamine in the cytosol. N-Acyl-D-glucosamine 2-epimerase (EC 5.1.3.8), no gene assigned.
- H+ + N-Acetyl-D-glucosamine + Protein N-pros-phosphohistidine → N-Acetyl-D-glucosamine 6-phosphate + Protein histidine in the cytosol. Protein-N(pai)-phosphohistidine:sugar N(pai)-phosphotransferase (EC 2.7.1.69), no gene assigned.
- H2O + N-Acetyl-D-glucosamine 6-phosphate → Acetate + D-Glucosamine phosphate in the cytosol. N-Acetyl-D-glucosamine-6-phosphate amidohydrolase (EC 3.5.1.25), no gene assigned.
- H2O + D-Glucosamine phosphate ⇌ NH3 + D-fructose-6-phosphate in the cytosol. D-Glucosamine-6-phosphate ketol-isomerase(deaminating) (EC 3.5.99.6), no gene assigned.
- D-Glucosamine1-phosphate ⇌ D-Glucosamine phosphate in the cytosol. D-Glucosamine 1-phosphate 1,6-phosphomutase (EC 5.4.2.10, 5.4.2.2), no gene assigned.
- N-Acetyl-D-glucosamine 6-phosphate ⇌ N-Acetylmannosamine 6-phosphate in the cytosol. N-Acetyl-D-glucosamine 6-phosphate 2-epimerase (EC 5.1.3.9), no gene assigned.
- CTP + Neu5Ac → PPi + CMP-N-acetylneuraminate in the cytosol. CTP:N-acylneuraminate cytidylyltransferase (EC 2.7.7.43), no gene assigned.
- CTP + NeuNGc → PPi + CMP-NeuNGc in the cytosol. CTP:N-acylneuraminate cytidylyltransferase (EC 2.7.7.43), no gene assigned.
- 2-Oxoglutarate + UDP-2-acetamido-4-amino-2,4,6-trideoxyglucose → L-Glutamate + UDP-2-acetamido-4-dehydro-2,6-dideoxyglucose in the cytosol. UDP-2-acetamido-4-amino-2,4,6-trideoxyglucose:2-oxoglutarate (EC 2.6.1.34), no gene assigned.
- Acetyl-CoA + D-Glucosamine1-phosphate → CoA + H+ + N-Acetyl-D-glucosamine1-phosphate in the cytosol. Acetyl-CoA:D-glucosamine-1-phosphate N-acetyltransferase (EC 2.3.1.157, 2.3.1.4), no gene assigned.
- UTP + N-Acetyl-D-glucosamine1-phosphate ⇌ PPi + UDP-N-acetylglucosamine in the cytosol. UTP:N-acetyl-alpha-D-glucosamine-1-phosphate uridylyltransferase (EC 2.7.7.23), no gene assigned.
- UDP-N-acetylglucosamine ⇌ UDP-N-acetyl-D-mannosamine in the cytosol. UDP-N-acetyl-D-glucosamine 2-epimerase (EC 5.1.3.14), no gene assigned.
- H2O + UDP-N-acetyl-D-mannosamine → UDP + N-Acetyl-D-mannosamine in the cytosol. rxn01953 (EC 3.1.4.-, 5.1.3.14), no gene assigned.
- H2O + 2 NAD + UDP-N-acetyl-D-mannosamine → 2 NADH + 3 H+ + UDP-N-acetyl-D-mannosaminouronate in the cytosol. UDP-N-acetyl-D-mannosamine:NAD+ 1-oxidoreductase (EC 1.1.1.-), no gene assigned.
- UDP-N-acetylglucosamine + Phosphoenolpyruvate ⇌ Phosphate + H+ + UDP-N-acetylglucosamine enolpyruvate in the cytosol. Phosphoenolpyruvate:UDP-N-acetyl-D-glucosamine (EC 2.5.1.7), no gene assigned.
- NADH + H+ + UDP-N-acetylglucosamine enolpyruvate → NAD + UDP-MurNAc in the cytosol. UDP-N-acetylmuramate:NADP+ oxidoreductase (EC 1.1.1.158), no gene assigned.
- NADPH + H+ + UDP-N-acetylglucosamine enolpyruvate → NADP + UDP-MurNAc in the cytosol. UDP-N-acetylmuramate:NADP+ oxidoreductase (EC 1.1.1.158), no gene assigned.
- NADH + H+ + 2 Ferricytochrome b5 → NAD + 2 Ferrocytochrome b5 in the cytosol. NADH:ferricytochrome-b5 oxidoreductase (EC 1.6.2.2), no gene assigned.
- Undecaprenylphosphate + UDP-L-Ara4FN ⇌ UDP + Undecaprenyl phosphate alpha-L-Ara4FN in the cytosol. rxn07476 (EC 2.7.8.-), no gene assigned.